Organism: Denitrovibrio acetiphilus DSM 12809, genome GCF_000025725.1 (Deferribacterota); 12 of 14 orthologous groups of one pathway present.

- GlnS, Glutamyl-tRNA synthetase (COG0008; EC 6.1.1.17): DACET_RS05120 (WP_041229906.1, 484 aa), DACET_RS05125 (WP_013010326.1, 558 aa)
- HemA, Glutamyl-tRNA reductase (COG0373; EC 1.2.1.70): DACET_RS14670 (WP_013012143.1, 420 aa)
- HemL, Glutamate-1-semialdehyde aminotransferase (COG0001; EC 5.4.3.8): DACET_RS02325 (WP_013009803.1, 422 aa), DACET_RS14175 (WP_013012048.1, 429 aa)
- HemB, Delta-aminolevulinic acid dehydratase (porphobilinogen synthase) (COG0113; EC 4.2.1.24): DACET_RS14685 (WP_013012146.1, 325 aa)
- HemC, Porphobilinogen deaminase (COG0181; EC 2.5.1.61): DACET_RS14675 (WP_013012144.1, 308 aa)
- HemD, Uroporphyrinogen-III synthase (COG1587; EC 4.2.1.75): DACET_RS14680 (WP_013012145.1, 227 aa)
- HemE, Uroporphyrinogen-III decarboxylase (COG0407; EC 4.1.1.37): DACET_RS06325 (WP_013010552.1, 337 aa)
- HemN, Coproporphyrinogen III oxidase, SAM-dependent (COG0635; EC 1.3.98.3): DACET_RS01755 (WP_013009698.1, 363 aa), DACET_RS04145 (WP_013010134.1, 464 aa), DACET_RS05710 (WP_013010429.1, 439 aa)
- FldA, Protoporphyrinogen IX dehydrogenase (menaquionone) (COG0716; EC 1.3.5.3): DACET_RS06455 (WP_013010580.1, 168 aa), DACET_RS16485 (WP_013009574.1, 259 aa)
- HemY, Protoporphyrinogen IX oxidase (COG1232; EC 1.3.3.4): DACET_RS00425 (WP_013009438.1, 394 aa)
- HemH, Protoheme ferro-lyase (ferrochelatase) (COG0276; EC 4.99.1.1): DACET_RS06320 (WP_013010551.1, 315 aa)
- CysG2, Siroheme synthase (precorrin-2 oxidase/ferrochelatase domain) (COG1648; EC 1.3.1.76): DACET_RS00780 (WP_013009508.1, 150 aa)
Not found in this genome: HemF (COG0408), HemJ (COG1981)

Pathway or system: Heme biosynthesis.
